Prephenate biosynthesis in Leifsonia xyli subsp. cynodontis DSM 46306

Class: Metabolic intermediate biosynthesis. Proteins placed by automatic annotation (unreviewed entries).

Other members. Genes: O159_21940 (U3P9G6)
